EMBL GEMs Streptomyces yerevanensis NRRL B 16943: Murein Recycling
Organism: Streptomyces yerevanensis NRRL B 16943
28 reactions and 18 genes.
The model file names no subsystems; reactions are grouped by the subsystem or pathway that their identifiers have in BiGG, VMH, KEGG or MetaCyc, so a group may be only a fragment of its pathway.

- D-Alanyl-D-alanine + H2O → 2 D-Alanine in the cytosol. D-alanine-D-alanine dipeptidase (EC 3.4.13.22), encoded by WP_033325323.1.
- H2O + Two disacharide linked murein units, pentapeptide crosslinked tetrapeptide (A2pm->D-ala) (middle of chain) → Two linked disacharide pentapeptide and tetrapeptide murein units (uncrosslinked, middle of chain) in the periplasm. Murein D,D-endopeptidase (murein5px4p) (periplasm), encoded by WP_051744771.1 or WP_078492167.1 or WP_078492302.1.
- H2O + Three disacharide linked murein units (tetrapeptide crosslinked tetrapeptide (A2pm->D-ala) & tetrapeptide corsslinked tetrapeptide (A2pm->D-ala)) (middle of chain) → Three disacharide linked murein units (tetrapeptide crosslinked tetrapeptide (A2pm->D-ala), one uncrosslinked tetrapaptide) (middle of chain) in the periplasm. Murein D,D-endopeptidase (murein4px4px4p) (periplasm), encoded by WP_051744771.1 or WP_078492167.1 or WP_078492302.1.
- Three disacharide linked murein units (tetrapeptide crosslinked tetrapeptide (A2pm->D-ala), one uncrosslinked tetrapaptide) (middle of chain) → N-Acetyl-D-glucosamine(anhydrous)N-Acetylmuramyl-tetrapeptide + Two disacharide linked murein units, tetrapeptide corsslinked tetrapeptide (A2pm->D-ala) (middle of chain) in the periplasm. Murein lytic transglycosylase (murein4px4p4p) (periplasm), encoded by WP_033328606.1.
- N-Acetyl-D-glucosamine(anhydrous)N-Acetylmuramyl-tetrapeptide + H2O → L-alanine-D-glutamate-meso-2,6-diaminoheptanedioate-D-alanine + N-Acetyl-D-glucosamine(anhydrous)N-Acetylmuramic acid in the periplasm. N-Acetyl-D-glucosamine(anhydrous)N-Acetylmuramyl-tetrapeptide amidase (periplasm), encoded by WP_078491973.1.
- ATP [cytosol] + H2O [cytosol] + L-alanine-D-glutamate-meso-2,6-diaminoheptanedioate-D-alanine [periplasm] → L-alanine-D-glutamate-meso-2,6-diaminoheptanedioate-D-alanine [cytosol] + ADP [cytosol] + H+ [cytosol] + Phosphate [cytosol]. Tetrapeptide (LalaDgluMdapDala) transport via ABC system (periplasm), encoded by WP_033319242.1 and WP_033319813.1 and WP_033319928.1 and WP_033319930.1 and WP_033319931.1.
- L-alanine-D-glutamate-meso-2,6-diaminoheptanedioate-D-alanine + H2O → L-alanine-D-glutamate-meso-2,6-diaminoheptanedioate + D-Alanine in the cytosol. Tetrapeptide L,D-carboxypeptidase, encoded by WP_033320228.1.
- L-alanine-D-glutamate-meso-2,6-diaminoheptanedioate + ATP + UDP-N-acetylmuramate → ADP + H+ + Phosphate + UDP-N-acetylmuramoyl-L-alanyl-D-gamma-glutamyl-meso-2,6-diaminopimelate in the cytosol. UDP-N-acetylmuramate:L-alanyl-gamma-D-glutamyl-meso-diaminopimelate ligase, no gene assigned.
- N-Acetyl-D-glucosamine(anhydrous)N-Acetylmuramyl-tetrapeptide [periplasm] + H+ [periplasm] → N-Acetyl-D-glucosamine(anhydrous)N-Acetylmuramyl-tetrapeptide [cytosol] + H+ [cytosol]. GlcNAc-anhMurNAc tetrapeptide transport in via proton symport (periplasm), no gene assigned.
- N-Acetyl-D-glucosamine(anhydrous)N-Acetylmuramyl-tetrapeptide + H2O → L-alanine-D-glutamate-meso-2,6-diaminoheptanedioate-D-alanine + N-Acetyl-D-glucosamine(anhydrous)N-Acetylmuramic acid in the cytosol. N-Acetyl-D-glucosamine(anhydrous)N-Acetylmuramyl-tetrapeptide amidase, encoded by WP_078491973.1.
- N-Acetyl-D-glucosamine(anhydrous)N-Acetylmuramic acid + H2O → N-Acetyl-D-glucosamine + 1,6-anhydrous-N-Acetylmuramate in the cytosol. N-Acetyl-D-glucosamine(anhydrous)N-Acetylmuramyl beta -1,4-N-acetylglucosaminidase, encoded by WP_033328470.1.
- N-Acetyl-D-glucosamine + ATP → N-Acetyl-D-glucosamine 6-phosphate + ADP + H+ in the cytosol. N-acetylglucosamine kinase (EC 2.7.1.59), no gene assigned.
- 1,6-anhydrous-N-Acetylmuramate + ATP + H2O → N-acetylmuramate 6-phosphate + ADP + H+ in the cytosol. 1,6-anhydrous-N-Acetylmuramate kinase, no gene assigned.
- N-Acetyl-D-glucosamine(anhydrous)N-Acetylmuramyl-tetrapeptide + H2O → D-Alanine + N-Acetyl-D-glucosamine(anhydrous)N-Acetylmuramyl-tripeptide in the cytosol. N-Acetyl-D-glucosamine(anhydrous)N-Acetylmuramyl-tetrapeptide L,D-carboxypeptidase, encoded by WP_033320228.1.
- N-Acetyl-D-glucosamine(anhydrous)N-Acetylmuramyl-tripeptide + H2O → L-alanine-D-glutamate-meso-2,6-diaminoheptanedioate + N-Acetyl-D-glucosamine(anhydrous)N-Acetylmuramic acid in the cytosol. N-Acetyl-D-glucosamine(anhydrous)N-Acetylmuramyl-tripeptide amidase, encoded by WP_078491973.1.
- N-Acetyl-D-glucosamine(anhydrous)N-Acetylmuramyl-tripeptide + H2O → N-Acetyl-D-glucosamine + 1,6-anhydrous-N-Acetylmuramyl-tripeptide in the cytosol. N-Acetyl-D-glucosamine(anhydrous)N-Acetylmuramyl-tripeptide beta -1,4-N-acetylglucosaminidase, encoded by WP_033328470.1.
- 1,6-anhydrous-N-Acetylmuramyl-tripeptide + H2O → L-alanine-D-glutamate-meso-2,6-diaminoheptanedioate + 1,6-anhydrous-N-Acetylmuramate in the cytosol. Anhydrous-N-Acetylmuramyl-tripeptide amidase, encoded by WP_078491973.1.
- N-Acetyl-D-glucosamine(anhydrous)N-Acetylmuramyl-tetrapeptide + H2O → N-Acetyl-D-glucosamine + 1,6-anhydrous-N-Acetylmuramyl-tetrapeptide in the cytosol. N-Acetyl-D-glucosamine(anhydrous)N-Acetylmuramyl-tetrapeptide beta -1,4-N-acetylglucosaminidase, encoded by WP_033328470.1.
- 1,6-anhydrous-N-Acetylmuramyl-tetrapeptide + H2O → L-alanine-D-glutamate-meso-2,6-diaminoheptanedioate-D-alanine + 1,6-anhydrous-N-Acetylmuramate in the cytosol. Anhydrous-N-Acetylmuramyl-tetrapeptide amidase, encoded by WP_078491973.1.
- 1,6-anhydrous-N-Acetylmuramyl-tetrapeptide + H2O → D-Alanine + 1,6-anhydrous-N-Acetylmuramyl-tripeptide in the cytosol. Anhydrous-N-Acetylmuramyl-tetrapeptide L,D-carboxypeptidase, encoded by WP_033320228.1.
- H2O + Two disacharide linked murein units, tetrapeptide corsslinked tetrapeptide (A2pm->D-ala) (middle of chain) → Two linked disacharide tetrapeptide murein units (uncrosslinked, middle of chain) in the periplasm. Murein D,D-endopeptidase (murein4px4p) (periplasm), encoded by WP_051744771.1 or WP_078492167.1 or WP_078492302.1.
- Two linked disacharide tetrapeptide murein units (uncrosslinked, middle of chain) → 2 N-Acetyl-D-glucosamine(anhydrous)N-Acetylmuramyl-tetrapeptide in the periplasm. Murein lytic transglycosylase (murein4p4p) (periplasm), encoded by WP_033328606.1.
- H2O + Two disacharide linked murein units, tripeptide crosslinked tripeptide (A2pm->A2pm) (middle of chain) → Two linked disacharide tripeptide murein units (uncrosslinked, middle of chain) in the periplasm. Murein L,D-endopeptidase (murein3px3p) (periplasm), encoded by WP_033318853.1 or WP_033323308.1 or WP_033326841.1 or WP_033329367.1 or WP_078491624.1.
- Two linked disacharide tripeptide murein units (uncrosslinked, middle of chain) → 2 N-Acetyl-D-glucosamine(anhydrous)N-Acetylmuramyl-tripeptide in the periplasm. Murein lytic transglycosylase (murein3p3p) (periplasm), encoded by WP_033328606.1.
- N-Acetyl-D-glucosamine(anhydrous)N-Acetylmuramyl-tripeptide + H2O → L-alanine-D-glutamate-meso-2,6-diaminoheptanedioate + N-Acetyl-D-glucosamine(anhydrous)N-Acetylmuramic acid in the periplasm. N-Acetyl-D-glucosamine(anhydrous)N-Acetylmuramyl-tripeptide amidase (periplasm), encoded by WP_078491973.1.
- ATP [cytosol] + H2O [cytosol] + L-alanine-D-glutamate-meso-2,6-diaminoheptanedioate [periplasm] → L-alanine-D-glutamate-meso-2,6-diaminoheptanedioate [cytosol] + ADP [cytosol] + H+ [cytosol] + Phosphate [cytosol]. Tripeptide (LalaDgluMdap) transport via ABC system (periplasm), encoded by WP_033319242.1 and WP_033319813.1 and WP_033319928.1 and WP_033319930.1 and WP_033319931.1.
- H2O + Two disacharide linked murein units, pentapeptide corsslinked tripeptide (A2pm->A2pm) (middle of chain) → Two linked disacharide pentapeptide and tripeptide murein units (uncrosslinked, middle of chain) in the periplasm. Murein L,D-endopeptidase (murein5px3p) (periplasm), encoded by WP_033318853.1 or WP_033323308.1 or WP_033326841.1 or WP_033329367.1 or WP_078491624.1.
- Two linked disacharide tetrapeptide and tripeptide murein units (uncrosslinked, middle of chain) → N-Acetyl-D-glucosamine(anhydrous)N-Acetylmuramyl-tripeptide + N-Acetyl-D-glucosamine(anhydrous)N-Acetylmuramyl-tetrapeptide in the periplasm. Murein lytic transglycosylase (murein4p3p) (periplasm), encoded by WP_033328606.1.